Peptidoglycan biosynthesis in Callosobruchus maculatus

Class: Cell wall biogenesis. Proteins placed by automatic annotation (unreviewed entries).

Other members. Genes: CALMAC_LOCUS432 (A0A653BGJ5), CALMAC_LOCUS836 (A0A653BGY2)
